AGORA2 Eggerthella lenta MR1n12: Nucleotide interconversion
Organism: Eggerthella lenta MR1n12
49 reactions and 46 genes.

- AMP + ATP <-> 2 ADP in the cytosol. Adenylate Kinase (EC 2.7.4.3), encoded by Eggerthella_lenta_MR1n12.CDS.1208_CDS or Eggerthella_lenta_MR1n12.CDS.1208. Rhea 12976; KEGG R00127; MetaNetX MNXR95450.
- AMP + triphosphate(5-) <-> ADP + Diphosphate in the cytosol. adenylate kinase (Inorganic triphosphate) (EC 2.7.4.3), encoded by Eggerthella_lenta_MR1n12.CDS.1208 or Eggerthella_lenta_MR1n12.CDS.1208_CDS. MetaNetX MNXR480.
- L-aspartate + GTP + IMP -> N6-(1,2-Dicarboxyethyl)-AMP + GDP + 2 H+ + phosphate in the cytosol. Adenylosuccinate Synthase (EC 6.3.4.4), encoded by Eggerthella_lenta_MR1n12.CDS.2183 or Eggerthella_lenta_MR1n12.CDS.2183_CDS. Rhea 15756; KEGG R01135; MetaNetX MNXR95495.
- H2O + adenosine 3,5-bismonophosphate(4-) -> AMP + phosphate in the cytosol. 3, 5-Bisphosphate Nucleotidase (EC 3.1.3.7, 3.1.3.97), no gene assigned. Rhea 10043; KEGG R00188; MetaNetX MNXR96321.
- ATP + CMP <-> ADP + CDP in the cytosol. Cytidylate Kinase (CMP) (EC 2.7.4.14, 2.7.4.25), encoded by Eggerthella_lenta_MR1n12.CDS.2842_CDS or Eggerthella_lenta_MR1n12.CDS.2842 or Eggerthella_lenta_MR1n12.CDS.902_CDS or Eggerthella_lenta_MR1n12.CDS.902. Rhea 11603; KEGG R00512; MetaNetX MNXR97047.
- ATP + CDP <-> ADP + CTP in the cytosol. Nucleoside-Diphosphate Kinase (ATP:CDP) (EC 2.7.4.6), encoded by Eggerthella_lenta_MR1n12.CDS.3110_CDS or Eggerthella_lenta_MR1n12.CDS.3110. Rhea 25240; KEGG R00570; MetaNetX MNXR101936.
- CTP + H2O + H+ -> Ammonium + UTP in the cytosol. dCTP deaminase (EC 3.5.4.13), encoded by Eggerthella_lenta_MR1n12.CDS.3113 or Eggerthella_lenta_MR1n12.CDS.3113_CDS. MetaNetX MNXR82167.
- ATP + Ammonium + UTP -> ADP + CTP + 2 H+ + phosphate in the cytosol. CTP Synthase (NH3) (EC 6.3.4.2), encoded by (Eggerthella_lenta_MR1n12.CDS.1152 or Eggerthella_lenta_MR1n12.CDS.1152_CDS) or (Eggerthella_lenta_MR1n12.CDS.1030 or Eggerthella_lenta_MR1n12.CDS.1030_CDS). Rhea 16600; KEGG R00571; MetaNetX MNXR96944.
- CTP + Reduced thioredoxin -> dCTP + H2O + Oxidized thioredoxin in the cytosol. ribonucleoside-triphosphate reductase (CTP) (EC 1.17.4.2), encoded by Eggerthella_lenta_MR1n12.CDS.1328_CDS or Eggerthella_lenta_MR1n12.CDS.398_CDS or Eggerthella_lenta_MR1n12.CDS.1834_CDS or Eggerthella_lenta_MR1n12.CDS.398 or Eggerthella_lenta_MR1n12.CDS.1834 or Eggerthella_lenta_MR1n12.CDS.1328. KEGG R02022; MetaNetX MNXR104076.
- dCTP + H2O + H+ -> dUTP + Ammonium in the cytosol. dCTP deaminase (EC 3.5.4.13), encoded by Eggerthella_lenta_MR1n12.CDS.3113 or Eggerthella_lenta_MR1n12.CDS.3113_CDS. Rhea 22683; KEGG R02325; MetaNetX MNXR97201.
- ATP + dUDP <-> ADP + dUTP in the cytosol. Nucleoside-Diphosphate Kinase (ATP:dUDP) (EC 2.7.4.6), encoded by Eggerthella_lenta_MR1n12.CDS.3110 or Eggerthella_lenta_MR1n12.CDS.3110_CDS. Rhea 28585; KEGG R02331; MetaNetX MNXR101938.
- ATP + dCDP <-> ADP + dCTP in the cytosol. Nucleoside-Diphosphate Kinase (ATP:dCDP) (EC 2.7.4.6), encoded by Eggerthella_lenta_MR1n12.CDS.3110 or Eggerthella_lenta_MR1n12.CDS.3110_CDS. Rhea 27681; KEGG R02326; MetaNetX MNXR101939.
- ATP + UDP <-> ADP + UTP in the cytosol. Nucleoside-Diphosphate Kinase (ATP:UDP) (EC 2.7.4.6), encoded by Eggerthella_lenta_MR1n12.CDS.3110 or Eggerthella_lenta_MR1n12.CDS.3110_CDS. Rhea 25101; KEGG R00156; MetaNetX MNXR101935.
- Reduced thioredoxin + UTP -> dUTP + H2O + Oxidized thioredoxin in the cytosol. ribonucleoside-triphosphate reductase (UTP) (EC 1.17.4.2), encoded by Eggerthella_lenta_MR1n12.CDS.1328 or Eggerthella_lenta_MR1n12.CDS.1834 or Eggerthella_lenta_MR1n12.CDS.398 or Eggerthella_lenta_MR1n12.CDS.1834_CDS or Eggerthella_lenta_MR1n12.CDS.398_CDS or Eggerthella_lenta_MR1n12.CDS.1328_CDS. KEGG R02023; MetaNetX MNXR104079.
- CDP + Reduced thioredoxin -> dCDP + H2O + Oxidized thioredoxin in the cytosol. Ribonucleoside-Diphosphate Reductase (CDP) (EC 1.17.4.1), encoded by (Eggerthella_lenta_MR1n12.CDS.1062_CDS or Eggerthella_lenta_MR1n12.CDS.1062) or (Eggerthella_lenta_MR1n12.CDS.1061_CDS or Eggerthella_lenta_MR1n12.CDS.1061). KEGG R02024; MetaNetX MNXR104064.
- ATP + dCMP <-> ADP + dCDP in the cytosol. Cytidylate Kinase (dCMP) (EC 2.7.4.13, 2.7.4.14, 2.7.4.25), encoded by Eggerthella_lenta_MR1n12.CDS.902 or Eggerthella_lenta_MR1n12.CDS.2842_CDS or Eggerthella_lenta_MR1n12.CDS.2842 or Eggerthella_lenta_MR1n12.CDS.902_CDS. Rhea 25097; KEGG R01665; MetaNetX MNXR97053.
- ATP + dGMP <-> ADP + dGDP in the cytosol. Deoxyguanylate Kinase (dGMP:ATP) (EC 2.7.4.12, 2.7.4.13, 2.7.4.8), encoded by (Eggerthella_lenta_MR1n12.CDS.149 or Eggerthella_lenta_MR1n12.CDS.149_CDS) or (Eggerthella_lenta_MR1n12.CDS.149_CDS or Eggerthella_lenta_MR1n12.CDS.149). Rhea 12700; KEGG R02090; MetaNetX MNXR97320.
- ATP + dGDP <-> ADP + dGTP in the cytosol. Nucleoside-Diphosphate Kinase (ATP:dGDP) (EC 2.7.4.6), encoded by Eggerthella_lenta_MR1n12.CDS.3110_CDS or Eggerthella_lenta_MR1n12.CDS.3110. Rhea 27693; KEGG R01857; MetaNetX MNXR96118.
- Deoxyuridine + phosphate <-> 2-Deoxy-D-ribose 1-phosphate + uracil in the cytosol. Deoxyuridine Phosphorylase (EC 2.4.2.1, 2.4.2.2, 2.4.2.3, 2.4.2.4), encoded by Eggerthella_lenta_MR1n12.CDS.3220_CDS or Eggerthella_lenta_MR1n12.CDS.3220. Rhea 22827; KEGG R02484; MetaNetX MNXR97818.
- H2O + IMP + NAD+ -> H+ + NADH + Xanthosine 5-phosphate in the cytosol. IMP Dehydrogenase (EC 1.1.1.205), encoded by Eggerthella_lenta_MR1n12.CDS.1438 or Eggerthella_lenta_MR1n12.CDS.1438_CDS. Rhea 11711; KEGG R01130; MetaNetX MNXR100830.
- ATP + L-glutamine + H2O + Xanthosine 5-phosphate -> AMP + L-glutamate + GMP + 2 H+ + Diphosphate in the cytosol. GMP Synthase (EC 6.3.5.2), encoded by Eggerthella_lenta_MR1n12.CDS.290_CDS or Eggerthella_lenta_MR1n12.CDS.290 or Eggerthella_lenta_MR1n12.CDS.2318 or Eggerthella_lenta_MR1n12.CDS.2318_CDS. Rhea 11683; KEGG R01231; MetaNetX MNXR100384.
- ATP + GMP <-> ADP + GDP in the cytosol. Guanylate Kinase (GMP:ATP) (EC 2.7.4.8), encoded by (Eggerthella_lenta_MR1n12.CDS.149_CDS or Eggerthella_lenta_MR1n12.CDS.149) or (Eggerthella_lenta_MR1n12.CDS.149 or Eggerthella_lenta_MR1n12.CDS.149_CDS). Rhea 20783; KEGG R00332; MetaNetX MNXR100144.
- dATP + GMP <-> dADP + GDP in the cytosol. guanylate kinase (GMPdATP) (EC 2.7.4.8), encoded by Eggerthella_lenta_MR1n12.CDS.149 or Eggerthella_lenta_MR1n12.CDS.149_CDS. MetaNetX MNXR69139.
- ATP + dADP <-> ADP + dATP in the cytosol. Nucleoside-Diphosphate Kinase (ATP:dADP) (EC 2.7.4.6), encoded by Eggerthella_lenta_MR1n12.CDS.3110_CDS or Eggerthella_lenta_MR1n12.CDS.3110. Rhea 27677; KEGG R01137; MetaNetX MNXR101940.
- ATP + dAMP(2-) <-> ADP + dADP in the cytosol. ATP:AMP Phosphotransferase Ec:2.7.4.11, encoded by Eggerthella_lenta_MR1n12.CDS.1208 or Eggerthella_lenta_MR1n12.CDS.1208_CDS. MetaNetX MNXR68634.
- GMP + H2O -> Guanosine + phosphate in the cytosol. 5-Nucleotidase (GMP) (EC 3.1.3.5), encoded by Eggerthella_lenta_MR1n12.CDS.2669_CDS or Eggerthella_lenta_MR1n12.CDS.2669. Rhea 27717; KEGG R01227; MetaNetX MNXR100381.
- Guanosine + H2O + H+ <-> Ammonium + xanthosine in the cytosol. Guanosine Aminohydrolase (EC 3.5.4.15), encoded by Eggerthella_lenta_MR1n12.CDS.1686_CDS or Eggerthella_lenta_MR1n12.CDS.1686. KEGG R02145; MetaNetX MNXR105466.
- phosphate + xanthosine <-> alpha-D-Ribose 1-phosphate + Xanthine in the cytosol. Purine-Nucleoside Phosphorylase (Xanthosine) (EC 2.4.2.-, 2.4.2.1), encoded by Eggerthella_lenta_MR1n12.CDS.3220_CDS or Eggerthella_lenta_MR1n12.CDS.3220. Rhea 27641; KEGG R02297; MetaNetX MNXR103349.
- Adenosine + phosphate <-> Adenine + alpha-D-Ribose 1-phosphate in the cytosol. Purine-Nucleoside Phosphorylase (Adenosine) (EC 2.4.2.1), encoded by Eggerthella_lenta_MR1n12.CDS.3220 or Eggerthella_lenta_MR1n12.CDS.3220_CDS. Rhea 27645; KEGG R01561; MetaNetX MNXR103343.
- Adenine + H2O + H+ -> Hypoxanthine + Ammonium in the cytosol. adenine deaminase (EC 3.5.4.2), encoded by Eggerthella_lenta_MR1n12.CDS.684 or Eggerthella_lenta_MR1n12.CDS.684_CDS. Rhea 23691; KEGG R01244; MetaNetX MNXR95443.
- H2O + Xanthosine 5-phosphate -> phosphate + xanthosine in the cytosol. 5-Nucleotidase (XMP) (EC 3.1.3.5), encoded by Eggerthella_lenta_MR1n12.CDS.2669 or Eggerthella_lenta_MR1n12.CDS.2669_CDS. Rhea 28533; KEGG R02719; MetaNetX MNXR102029.
- ATP + GDP <-> ADP + GTP in the cytosol. Nucleoside-Diphosphate Kinase (ATP:GDP) (EC 2.7.4.6), encoded by Eggerthella_lenta_MR1n12.CDS.3110_CDS or Eggerthella_lenta_MR1n12.CDS.3110. Rhea 27689; KEGG R00330; MetaNetX MNXR96119.
- ATP + Nucleoside phosphate <-> ADP + Nucleoside diphosphate in the cytosol. ATP:nucleoside-phosphate phosphotransferase, encoded by Eggerthella_lenta_MR1n12.CDS.149 or Eggerthella_lenta_MR1n12.CDS.149_CDS.
- dAMP(2-) + H2O -> 2-deoxyadenosine + phosphate in the cytosol. 5-Nucleotidase (dAMP) (EC 3.1.3.5, 3.1.3.89), encoded by Eggerthella_lenta_MR1n12.CDS.2669 or Eggerthella_lenta_MR1n12.CDS.2669_CDS. Rhea 29374; KEGG R02088; MetaNetX MNXR102036.
- AMP + H2O -> Adenosine + phosphate in the cytosol. 5-Nucleotidase (AMP) (EC 3.1.3.5), encoded by Eggerthella_lenta_MR1n12.CDS.2669_CDS or Eggerthella_lenta_MR1n12.CDS.2669. Rhea 29378; KEGG R00183; MetaNetX MNXR102037.
- Adenosine + ATP -> ADP + AMP + H+ in the cytosol. Adenosine Kinase (EC 2.7.1.20, 2.7.1.74), encoded by Eggerthella_lenta_MR1n12.CDS.1281 or Eggerthella_lenta_MR1n12.CDS.1281_CDS. Rhea 20827; KEGG R00185; MetaNetX MNXR95456.
- dGMP + H2O -> Deoxyguanosine + phosphate in the cytosol. 5-Nucleotidase (dGMP) (EC 3.1.3.5, 3.1.3.89), encoded by Eggerthella_lenta_MR1n12.CDS.2669 or Eggerthella_lenta_MR1n12.CDS.2669_CDS. Rhea 29382; KEGG R01968; MetaNetX MNXR102038.
- ADP + Reduced thioredoxin -> dADP + H2O + Oxidized thioredoxin in the cytosol. Ribonucleoside-Diphosphate Reductase (ADP) (EC 1.17.4.1), encoded by (Eggerthella_lenta_MR1n12.CDS.1062 or Eggerthella_lenta_MR1n12.CDS.1062_CDS) or (Eggerthella_lenta_MR1n12.CDS.1061 or Eggerthella_lenta_MR1n12.CDS.1061_CDS). KEGG R02017; MetaNetX MNXR104060.
- GDP + Reduced thioredoxin -> dGDP + H2O + Oxidized thioredoxin in the cytosol. Ribonucleoside-Diphosphate Reductase (GDP) (EC 1.17.4.1), encoded by (Eggerthella_lenta_MR1n12.CDS.1062 or Eggerthella_lenta_MR1n12.CDS.1062_CDS) or (Eggerthella_lenta_MR1n12.CDS.1061 or Eggerthella_lenta_MR1n12.CDS.1061_CDS). KEGG R02019; MetaNetX MNXR104062.
- Reduced thioredoxin + UDP -> dUDP + H2O + Oxidized thioredoxin in the cytosol. Ribonucleoside-Diphosphate Reductase (UDP) (EC 1.17.4.1), encoded by (Eggerthella_lenta_MR1n12.CDS.1062_CDS or Eggerthella_lenta_MR1n12.CDS.1062) or (Eggerthella_lenta_MR1n12.CDS.1061_CDS or Eggerthella_lenta_MR1n12.CDS.1061). KEGG R02018; MetaNetX MNXR104066.
- ATP + dUMP <-> ADP + dUDP in the cytosol. ATP:dUMP Phosphotransferase (EC 3.2.1.18), encoded by Eggerthella_lenta_MR1n12.CDS.149_CDS or Eggerthella_lenta_MR1n12.CDS.149. MetaNetX MNXR70065.
- ATP + Reduced thioredoxin -> dATP + H2O + Oxidized thioredoxin in the cytosol. ribonucleoside-triphosphate reductase (ATP) (EC 1.17.4.2), encoded by Eggerthella_lenta_MR1n12.CDS.1328 or Eggerthella_lenta_MR1n12.CDS.1834 or Eggerthella_lenta_MR1n12.CDS.398 or Eggerthella_lenta_MR1n12.CDS.1834_CDS or Eggerthella_lenta_MR1n12.CDS.398_CDS or Eggerthella_lenta_MR1n12.CDS.1328_CDS. KEGG R02014; MetaNetX MNXR104070.
- GTP + Reduced thioredoxin -> dGTP + H2O + Oxidized thioredoxin in the cytosol. ribonucleoside-triphosphate reductase (GTP) (EC 1.17.4.2), encoded by Eggerthella_lenta_MR1n12.CDS.1834 or Eggerthella_lenta_MR1n12.CDS.1328 or Eggerthella_lenta_MR1n12.CDS.398_CDS or Eggerthella_lenta_MR1n12.CDS.1328_CDS or Eggerthella_lenta_MR1n12.CDS.398 or Eggerthella_lenta_MR1n12.CDS.1834_CDS. KEGG R02020; MetaNetX MNXR104073.
- dUMP + FADH2 + 5,10-Methylenetetrahydrofolate -> dTMP + FAD + 5,6,7,8-Tetrahydrofolate in the cytosol. thymidylate synthase  (Flavin-dependent, NAD) (EC 2.1.1.148), no gene assigned. MetaNetX MNXR91762.
- ATP + dTMP -> ADP + dTDP in the cytosol. DTMP Kinase (EC 2.7.4.12, 2.7.4.13, 2.7.4.9), encoded by Eggerthella_lenta_MR1n12.CDS.1624_CDS or Eggerthella_lenta_MR1n12.CDS.1624. Rhea 13520; KEGG R02094; MetaNetX MNXR97804.
- ATP + dTDP <-> ADP + dTTP in the cytosol. Nucleoside-Diphosphate Kinase (ATP:dTDP) (EC 2.7.4.6), encoded by Eggerthella_lenta_MR1n12.CDS.3110_CDS or Eggerthella_lenta_MR1n12.CDS.3110. Rhea 27685; KEGG R02093; MetaNetX MNXR101937.
- ATP + UMP <-> ADP + UDP in the cytosol. UMP Kinase (EC 2.7.4.14, 2.7.4.22, 2.7.4.4), encoded by (Eggerthella_lenta_MR1n12.CDS.1208 or Eggerthella_lenta_MR1n12.CDS.1208_CDS) or (Eggerthella_lenta_MR1n12.CDS.149 or Eggerthella_lenta_MR1n12.CDS.149_CDS). KEGG R00158; MetaNetX MNXR105118.
- Cytidine + ITP(3-) -> CMP + H+ + IDP(3-) in the cytosol. ITPcytidine 5-phosphotransferase (EC 2.7.4.14), encoded by Eggerthella_lenta_MR1n12.CDS.902_CDS or Eggerthella_lenta_MR1n12.CDS.2842_CDS or Eggerthella_lenta_MR1n12.CDS.2842 or Eggerthella_lenta_MR1n12.CDS.902. MetaNetX MNXR73711.
- ATP + IDP(3-) <-> ADP + ITP(3-) in the cytosol. Nucleoside-Diphosphate Kinase (ATP:IDP) (EC 2.7.4.6), encoded by Eggerthella_lenta_MR1n12.CDS.3110_CDS or Eggerthella_lenta_MR1n12.CDS.3110. Rhea 30350; KEGG R00722; MetaNetX MNXR101941.